Organism: Amborella trichopoda
Source: PlantRegMap (part 1 of 2)
Method: promoter scan with the factor's binding motif, no further support

Genes with the motif in their promoter (1091):
evm_27.TU.AmTr_v1.0_scaffold00152.19, evm_27.TU.AmTr_v1.0_scaffold00001.4, evm_27.TU.AmTr_v1.0_scaffold00099.133, evm_27.TU.AmTr_v1.0_scaffold00047.79, evm_27.TU.AmTr_v1.0_scaffold00092.124, evm_27.TU.AmTr_v1.0_scaffold00063.82, evm_27.TU.AmTr_v1.0_scaffold04787.1, evm_27.TU.AmTr_v1.0_scaffold00099.155, evm_27.TU.AmTr_v1.0_scaffold00071.125, evm_27.TU.AmTr_v1.0_scaffold00053.110, evm_27.TU.AmTr_v1.0_scaffold00034.13, evm_27.TU.AmTr_v1.0_scaffold00037.30, evm_27.TU.AmTr_v1.0_scaffold00029.281, evm_27.TU.AmTr_v1.0_scaffold00052.56, evm_27.TU.AmTr_v1.0_scaffold00162.28, evm_27.TU.AmTr_v1.0_scaffold00109.4, evm_27.TU.AmTr_v1.0_scaffold00007.343, evm_27.TU.AmTr_v1.0_scaffold00107.50, evm_27.TU.AmTr_v1.0_scaffold00079.16, evm_27.TU.AmTr_v1.0_scaffold00062.166, evm_27.TU.AmTr_v1.0_scaffold00012.73, evm_27.TU.AmTr_v1.0_scaffold00025.347, evm_27.TU.AmTr_v1.0_scaffold00036.180, evm_27.TU.AmTr_v1.0_scaffold00127.9, evm_27.TU.AmTr_v1.0_scaffold03929.1,
evm_27.TU.AmTr_v1.0_scaffold00032.156, evm_27.TU.AmTr_v1.0_scaffold00002.77, evm_27.TU.AmTr_v1.0_scaffold00108.11, evm_27.TU.AmTr_v1.0_scaffold00089.99, evm_27.TU.AmTr_v1.0_scaffold00002.354, evm_27.TU.AmTr_v1.0_scaffold00067.43, evm_27.TU.AmTr_v1.0_scaffold00029.192, evm_27.TU.AmTr_v1.0_scaffold00086.98, evm_27.TU.AmTr_v1.0_scaffold00083.49, evm_27.TU.AmTr_v1.0_scaffold00032.24, evm_27.TU.AmTr_v1.0_scaffold00033.12, evm_27.TU.AmTr_v1.0_scaffold00169.2, evm_27.TU.AmTr_v1.0_scaffold00049.180, evm_27.TU.AmTr_v1.0_scaffold00053.79, evm_27.TU.AmTr_v1.0_scaffold00079.37, evm_27.TU.AmTr_v1.0_scaffold00052.72, evm_27.TU.AmTr_v1.0_scaffold00060.102, evm_27.TU.AmTr_v1.0_scaffold00002.99, evm_27.TU.AmTr_v1.0_scaffold00053.24, evm_27.TU.AmTr_v1.0_scaffold00033.158, evm_27.TU.AmTr_v1.0_scaffold00032.60, evm_27.TU.AmTr_v1.0_scaffold00168.19, evm_27.TU.AmTr_v1.0_scaffold00011.180, evm_27.TU.AmTr_v1.0_scaffold00032.211, evm_27.TU.AmTr_v1.0_scaffold00004.276,
evm_27.TU.AmTr_v1.0_scaffold00055.101, evm_27.TU.AmTr_v1.0_scaffold00039.53, evm_27.TU.AmTr_v1.0_scaffold00019.338, evm_27.TU.AmTr_v1.0_scaffold00048.35, evm_27.TU.AmTr_v1.0_scaffold00039.207, evm_27.TU.AmTr_v1.0_scaffold00058.65, evm_27.TU.AmTr_v1.0_scaffold00064.1, evm_27.TU.AmTr_v1.0_scaffold00058.138, evm_27.TU.AmTr_v1.0_scaffold00010.334, evm_27.TU.AmTr_v1.0_scaffold00007.41, evm_27.TU.AmTr_v1.0_scaffold00119.114, evm_27.TU.AmTr_v1.0_scaffold00016.155, evm_27.TU.AmTr_v1.0_scaffold00102.5, evm_27.TU.AmTr_v1.0_scaffold00015.51, evm_27.TU.AmTr_v1.0_scaffold00072.57, evm_27.TU.AmTr_v1.0_scaffold00513.1, evm_27.TU.AmTr_v1.0_scaffold00046.90, evm_27.TU.AmTr_v1.0_scaffold00066.220, evm_27.TU.AmTr_v1.0_scaffold00727.2, evm_27.TU.AmTr_v1.0_scaffold00110.18, evm_27.TU.AmTr_v1.0_scaffold00102.65, evm_27.TU.AmTr_v1.0_scaffold00032.65, evm_27.TU.AmTr_v1.0_scaffold00010.455, evm_27.TU.AmTr_v1.0_scaffold00046.144, evm_27.TU.AmTr_v1.0_scaffold00003.340,
evm_27.TU.AmTr_v1.0_scaffold00028.121, evm_27.TU.AmTr_v1.0_scaffold00034.59, evm_27.TU.AmTr_v1.0_scaffold00085.43, evm_27.TU.AmTr_v1.0_scaffold00043.1, evm_27.TU.AmTr_v1.0_scaffold00117.16, evm_27.TU.AmTr_v1.0_scaffold00092.59, evm_27.TU.AmTr_v1.0_scaffold00027.114, evm_27.TU.AmTr_v1.0_scaffold00168.6, evm_27.TU.AmTr_v1.0_scaffold00049.99, evm_27.TU.AmTr_v1.0_scaffold00107.10, evm_27.TU.AmTr_v1.0_scaffold00139.4, evm_27.TU.AmTr_v1.0_scaffold00049.287, evm_27.TU.AmTr_v1.0_scaffold00055.110, evm_27.TU.AmTr_v1.0_scaffold00075.39, evm_27.TU.AmTr_v1.0_scaffold00014.26, evm_27.TU.AmTr_v1.0_scaffold00154.23, evm_27.TU.AmTr_v1.0_scaffold00006.119, evm_27.TU.AmTr_v1.0_scaffold00024.57, evm_27.TU.AmTr_v1.0_scaffold00016.258, evm_27.TU.AmTr_v1.0_scaffold00116.1, evm_27.TU.AmTr_v1.0_scaffold00005.138, evm_27.TU.AmTr_v1.0_scaffold00001.553, evm_27.TU.AmTr_v1.0_scaffold00001.31, evm_27.TU.AmTr_v1.0_scaffold00007.219, evm_27.TU.AmTr_v1.0_scaffold00096.97,
evm_27.TU.AmTr_v1.0_scaffold00209.7, evm_27.TU.AmTr_v1.0_scaffold00021.165, evm_27.TU.AmTr_v1.0_scaffold00016.204, evm_27.TU.AmTr_v1.0_scaffold00006.308, evm_27.TU.AmTr_v1.0_scaffold00109.65, evm_27.TU.AmTr_v1.0_scaffold00041.205, evm_27.TU.AmTr_v1.0_scaffold00001.383, evm_27.TU.AmTr_v1.0_scaffold00094.24, evm_27.TU.AmTr_v1.0_scaffold00119.98, evm_27.TU.AmTr_v1.0_scaffold01925.1, evm_27.TU.AmTr_v1.0_scaffold00111.115, evm_27.TU.AmTr_v1.0_scaffold00069.67, evm_27.TU.AmTr_v1.0_scaffold00023.5, evm_27.TU.AmTr_v1.0_scaffold00072.64, evm_27.TU.AmTr_v1.0_scaffold00095.111, evm_27.TU.AmTr_v1.0_scaffold00045.140, evm_27.TU.AmTr_v1.0_scaffold00105.27, evm_27.TU.AmTr_v1.0_scaffold00063.70, evm_27.TU.AmTr_v1.0_scaffold00061.143, evm_27.TU.AmTr_v1.0_scaffold00007.313, evm_27.TU.AmTr_v1.0_scaffold00002.112, evm_27.TU.AmTr_v1.0_scaffold00215.4, evm_27.TU.AmTr_v1.0_scaffold00106.3, evm_27.TU.AmTr_v1.0_scaffold00045.41, evm_27.TU.AmTr_v1.0_scaffold00009.131,
evm_27.TU.AmTr_v1.0_scaffold00058.155, evm_27.TU.AmTr_v1.0_scaffold00041.195, evm_27.TU.AmTr_v1.0_scaffold00018.45, evm_27.TU.AmTr_v1.0_scaffold00022.313, evm_27.TU.AmTr_v1.0_scaffold00111.58, evm_27.TU.AmTr_v1.0_scaffold00018.11, evm_27.TU.AmTr_v1.0_scaffold00107.21, evm_27.TU.AmTr_v1.0_scaffold00019.257, evm_27.TU.AmTr_v1.0_scaffold02072.1, evm_27.TU.AmTr_v1.0_scaffold00065.138, evm_27.TU.AmTr_v1.0_scaffold00109.57, evm_27.TU.AmTr_v1.0_scaffold00070.1, evm_27.TU.AmTr_v1.0_scaffold00024.3, evm_27.TU.AmTr_v1.0_scaffold00669.1, evm_27.TU.AmTr_v1.0_scaffold00035.27, evm_27.TU.AmTr_v1.0_scaffold00011.206, evm_27.TU.AmTr_v1.0_scaffold00133.21, evm_27.TU.AmTr_v1.0_scaffold00049.219, evm_27.TU.AmTr_v1.0_scaffold00001.98, evm_27.TU.AmTr_v1.0_scaffold00080.62, evm_27.TU.AmTr_v1.0_scaffold00021.47, evm_27.TU.AmTr_v1.0_scaffold00166.34, evm_27.TU.AmTr_v1.0_scaffold00006.27, evm_27.TU.AmTr_v1.0_scaffold00057.196, evm_27.TU.AmTr_v1.0_scaffold00155.20,
evm_27.TU.AmTr_v1.0_scaffold00034.92, evm_27.TU.AmTr_v1.0_scaffold00019.270, evm_27.TU.AmTr_v1.0_scaffold00045.115, evm_27.TU.AmTr_v1.0_scaffold00069.112, evm_27.TU.AmTr_v1.0_scaffold00910.1, evm_27.TU.AmTr_v1.0_scaffold00040.30, evm_27.TU.AmTr_v1.0_scaffold00084.4, evm_27.TU.AmTr_v1.0_scaffold00010.28, evm_27.TU.AmTr_v1.0_scaffold00103.39, evm_27.TU.AmTr_v1.0_scaffold00103.13, evm_27.TU.AmTr_v1.0_scaffold00050.34, evm_27.TU.AmTr_v1.0_scaffold00013.74, evm_27.TU.AmTr_v1.0_scaffold00543.1, evm_27.TU.AmTr_v1.0_scaffold00069.16, evm_27.TU.AmTr_v1.0_scaffold00001.160, evm_27.TU.AmTr_v1.0_scaffold00047.176, evm_27.TU.AmTr_v1.0_scaffold00155.13, evm_27.TU.AmTr_v1.0_scaffold04199.1, evm_27.TU.AmTr_v1.0_scaffold00025.204, evm_27.TU.AmTr_v1.0_scaffold00061.101, evm_27.TU.AmTr_v1.0_scaffold00019.442, evm_27.TU.AmTr_v1.0_scaffold00004.77, evm_27.TU.AmTr_v1.0_scaffold00066.213, evm_27.TU.AmTr_v1.0_scaffold00016.125, evm_27.TU.AmTr_v1.0_scaffold00010.225,
evm_27.TU.AmTr_v1.0_scaffold00218.8, evm_27.TU.AmTr_v1.0_scaffold00009.310, evm_27.TU.AmTr_v1.0_scaffold00060.101, evm_27.TU.AmTr_v1.0_scaffold00007.236, evm_27.TU.AmTr_v1.0_scaffold00096.114, evm_27.TU.AmTr_v1.0_scaffold00016.98, evm_27.TU.AmTr_v1.0_scaffold00066.258, evm_27.TU.AmTr_v1.0_scaffold00059.63, evm_27.TU.AmTr_v1.0_scaffold00037.124, evm_27.TU.AmTr_v1.0_scaffold00025.135, evm_27.TU.AmTr_v1.0_scaffold00051.78, evm_27.TU.AmTr_v1.0_scaffold00099.122, evm_27.TU.AmTr_v1.0_scaffold00009.202, evm_27.TU.AmTr_v1.0_scaffold00040.50, evm_27.TU.AmTr_v1.0_scaffold00062.160, evm_27.TU.AmTr_v1.0_scaffold00052.104, evm_27.TU.AmTr_v1.0_scaffold00045.63, evm_27.TU.AmTr_v1.0_scaffold00163.15, evm_27.TU.AmTr_v1.0_scaffold00024.30, evm_27.TU.AmTr_v1.0_scaffold00097.30, evm_27.TU.AmTr_v1.0_scaffold00010.519, evm_27.TU.AmTr_v1.0_scaffold00037.101, evm_27.TU.AmTr_v1.0_scaffold00012.208, evm_27.TU.AmTr_v1.0_scaffold00062.174, evm_27.TU.AmTr_v1.0_scaffold00059.98,
evm_27.TU.AmTr_v1.0_scaffold00055.70, evm_27.TU.AmTr_v1.0_scaffold00016.159, evm_27.TU.AmTr_v1.0_scaffold00113.19, evm_27.TU.AmTr_v1.0_scaffold00112.34, evm_27.TU.AmTr_v1.0_scaffold00031.60, evm_27.TU.AmTr_v1.0_scaffold00088.88, evm_27.TU.AmTr_v1.0_scaffold00148.25, evm_27.TU.AmTr_v1.0_scaffold00039.48, evm_27.TU.AmTr_v1.0_scaffold00066.221, evm_27.TU.AmTr_v1.0_scaffold00079.11, evm_27.TU.AmTr_v1.0_scaffold00038.92, evm_27.TU.AmTr_v1.0_scaffold00148.32, evm_27.TU.AmTr_v1.0_scaffold00010.496, evm_27.TU.AmTr_v1.0_scaffold00066.199, evm_27.TU.AmTr_v1.0_scaffold00043.92, evm_27.TU.AmTr_v1.0_scaffold00126.16, evm_27.TU.AmTr_v1.0_scaffold00019.88, evm_27.TU.AmTr_v1.0_scaffold00014.108, evm_27.TU.AmTr_v1.0_scaffold00035.6, evm_27.TU.AmTr_v1.0_scaffold00033.143, evm_27.TU.AmTr_v1.0_scaffold00057.13, evm_27.TU.AmTr_v1.0_scaffold00002.398, evm_27.TU.AmTr_v1.0_scaffold00216.2, evm_27.TU.AmTr_v1.0_scaffold00034.133, evm_27.TU.AmTr_v1.0_scaffold00099.163,
evm_27.TU.AmTr_v1.0_scaffold00060.108, evm_27.TU.AmTr_v1.0_scaffold00119.12, evm_27.TU.AmTr_v1.0_scaffold00049.9, evm_27.TU.AmTr_v1.0_scaffold00076.55, evm_27.TU.AmTr_v1.0_scaffold00003.289, evm_27.TU.AmTr_v1.0_scaffold00045.174, evm_27.TU.AmTr_v1.0_scaffold00011.24, evm_27.TU.AmTr_v1.0_scaffold00064.14, evm_27.TU.AmTr_v1.0_scaffold00025.46, evm_27.TU.AmTr_v1.0_scaffold00001.95, evm_27.TU.AmTr_v1.0_scaffold00405.1, evm_27.TU.AmTr_v1.0_scaffold00025.82, evm_27.TU.AmTr_v1.0_scaffold00012.126, evm_27.TU.AmTr_v1.0_scaffold00010.431, evm_27.TU.AmTr_v1.0_scaffold00022.251, evm_27.TU.AmTr_v1.0_scaffold00041.268, evm_27.TU.AmTr_v1.0_scaffold00091.35, evm_27.TU.AmTr_v1.0_scaffold00034.60, evm_27.TU.AmTr_v1.0_scaffold00010.293, evm_27.TU.AmTr_v1.0_scaffold00039.185, evm_27.TU.AmTr_v1.0_scaffold00013.155, evm_27.TU.AmTr_v1.0_scaffold00070.121, evm_27.TU.AmTr_v1.0_scaffold00024.26, evm_27.TU.AmTr_v1.0_scaffold00022.26, evm_27.TU.AmTr_v1.0_scaffold00140.47,
evm_27.TU.AmTr_v1.0_scaffold00105.58, evm_27.TU.AmTr_v1.0_scaffold00148.3, evm_27.TU.AmTr_v1.0_scaffold00041.57, evm_27.TU.AmTr_v1.0_scaffold00179.12, evm_27.TU.AmTr_v1.0_scaffold00004.8, evm_27.TU.AmTr_v1.0_scaffold00329.3, evm_27.TU.AmTr_v1.0_scaffold00054.49, evm_27.TU.AmTr_v1.0_scaffold00049.225, evm_27.TU.AmTr_v1.0_scaffold00007.172, evm_27.TU.AmTr_v1.0_scaffold00071.172, evm_27.TU.AmTr_v1.0_scaffold00012.216, evm_27.TU.AmTr_v1.0_scaffold00019.122, evm_27.TU.AmTr_v1.0_scaffold00045.232, evm_27.TU.AmTr_v1.0_scaffold00001.300, evm_27.TU.AmTr_v1.0_scaffold00035.9, evm_27.TU.AmTr_v1.0_scaffold00004.200, evm_27.TU.AmTr_v1.0_scaffold00149.56, evm_27.TU.AmTr_v1.0_scaffold00099.49, evm_27.TU.AmTr_v1.0_scaffold00057.65, evm_27.TU.AmTr_v1.0_scaffold00117.2, evm_27.TU.AmTr_v1.0_scaffold00004.41, evm_27.TU.AmTr_v1.0_scaffold00016.332, evm_27.TU.AmTr_v1.0_scaffold00062.140, evm_27.TU.AmTr_v1.0_scaffold00092.47, evm_27.TU.AmTr_v1.0_scaffold00041.139,
evm_27.TU.AmTr_v1.0_scaffold00092.144, evm_27.TU.AmTr_v1.0_scaffold00049.18, evm_27.TU.AmTr_v1.0_scaffold00002.532, evm_27.TU.AmTr_v1.0_scaffold00238.1, evm_27.TU.AmTr_v1.0_scaffold00004.157, evm_27.TU.AmTr_v1.0_scaffold00019.459, evm_27.TU.AmTr_v1.0_scaffold00007.279, evm_27.TU.AmTr_v1.0_scaffold00032.273, evm_27.TU.AmTr_v1.0_scaffold00016.51, evm_27.TU.AmTr_v1.0_scaffold01271.1, evm_27.TU.AmTr_v1.0_scaffold00051.70, evm_27.TU.AmTr_v1.0_scaffold00149.25, evm_27.TU.AmTr_v1.0_scaffold00018.134, evm_27.TU.AmTr_v1.0_scaffold00011.112, evm_27.TU.AmTr_v1.0_scaffold00079.127, evm_27.TU.AmTr_v1.0_scaffold00040.213, evm_27.TU.AmTr_v1.0_scaffold00013.44, evm_27.TU.AmTr_v1.0_scaffold00073.3, evm_27.TU.AmTr_v1.0_scaffold00061.265, evm_27.TU.AmTr_v1.0_scaffold00152.14, evm_27.TU.AmTr_v1.0_scaffold00073.10, evm_27.TU.AmTr_v1.0_scaffold00079.55, evm_27.TU.AmTr_v1.0_scaffold00079.9, evm_27.TU.AmTr_v1.0_scaffold00039.16, evm_27.TU.AmTr_v1.0_scaffold00055.137,
evm_27.TU.AmTr_v1.0_scaffold00080.54, evm_27.TU.AmTr_v1.0_scaffold02148.1, evm_27.TU.AmTr_v1.0_scaffold00091.46, evm_27.TU.AmTr_v1.0_scaffold00084.44, evm_27.TU.AmTr_v1.0_scaffold00089.43, evm_27.TU.AmTr_v1.0_scaffold00138.55, evm_27.TU.AmTr_v1.0_scaffold00012.245, evm_27.TU.AmTr_v1.0_scaffold00329.2, evm_27.TU.AmTr_v1.0_scaffold00004.174, evm_27.TU.AmTr_v1.0_scaffold00001.19, evm_27.TU.AmTr_v1.0_scaffold00079.121, evm_27.TU.AmTr_v1.0_scaffold00067.135, evm_27.TU.AmTr_v1.0_scaffold00006.60, evm_27.TU.AmTr_v1.0_scaffold00046.2, evm_27.TU.AmTr_v1.0_scaffold00038.155, evm_27.TU.AmTr_v1.0_scaffold00058.81, evm_27.TU.AmTr_v1.0_scaffold00005.165, evm_27.TU.AmTr_v1.0_scaffold00017.102, evm_27.TU.AmTr_v1.0_scaffold00114.36, evm_27.TU.AmTr_v1.0_scaffold00066.82, evm_27.TU.AmTr_v1.0_scaffold00068.134, evm_27.TU.AmTr_v1.0_scaffold00067.131, evm_27.TU.AmTr_v1.0_scaffold00108.27, evm_27.TU.AmTr_v1.0_scaffold00063.23, evm_27.TU.AmTr_v1.0_scaffold00106.40,
evm_27.TU.AmTr_v1.0_scaffold00006.316, evm_27.TU.AmTr_v1.0_scaffold00033.212, evm_27.TU.AmTr_v1.0_scaffold00024.234, evm_27.TU.AmTr_v1.0_scaffold00061.65, evm_27.TU.AmTr_v1.0_scaffold00012.128, evm_27.TU.AmTr_v1.0_scaffold00008.195, evm_27.TU.AmTr_v1.0_scaffold00014.15, evm_27.TU.AmTr_v1.0_scaffold00078.145, evm_27.TU.AmTr_v1.0_scaffold00003.253, evm_27.TU.AmTr_v1.0_scaffold00054.23, evm_27.TU.AmTr_v1.0_scaffold00081.60, evm_27.TU.AmTr_v1.0_scaffold00003.326, evm_27.TU.AmTr_v1.0_scaffold00033.28, evm_27.TU.AmTr_v1.0_scaffold00004.15, evm_27.TU.AmTr_v1.0_scaffold00059.113, evm_27.TU.AmTr_v1.0_scaffold00150.24, evm_27.TU.AmTr_v1.0_scaffold00078.82, evm_27.TU.AmTr_v1.0_scaffold00040.111, evm_27.TU.AmTr_v1.0_scaffold00043.33, evm_27.TU.AmTr_v1.0_scaffold00037.37, evm_27.TU.AmTr_v1.0_scaffold00171.19, evm_27.TU.AmTr_v1.0_scaffold00020.72, evm_27.TU.AmTr_v1.0_scaffold00177.16, evm_27.TU.AmTr_v1.0_scaffold00036.99, evm_27.TU.AmTr_v1.0_scaffold00037.50,
evm_27.TU.AmTr_v1.0_scaffold00041.230, evm_27.TU.AmTr_v1.0_scaffold00041.132, evm_27.TU.AmTr_v1.0_scaffold00166.22, evm_27.TU.AmTr_v1.0_scaffold00078.76, evm_27.TU.AmTr_v1.0_scaffold00011.69, evm_27.TU.AmTr_v1.0_scaffold00113.21, evm_27.TU.AmTr_v1.0_scaffold00069.109, evm_27.TU.AmTr_v1.0_scaffold00062.123, evm_27.TU.AmTr_v1.0_scaffold00142.16, evm_27.TU.AmTr_v1.0_scaffold00018.141, evm_27.TU.AmTr_v1.0_scaffold00069.222, evm_27.TU.AmTr_v1.0_scaffold00106.48, evm_27.TU.AmTr_v1.0_scaffold00008.185, evm_27.TU.AmTr_v1.0_scaffold00092.134, evm_27.TU.AmTr_v1.0_scaffold00006.281, evm_27.TU.AmTr_v1.0_scaffold00051.14, evm_27.TU.AmTr_v1.0_scaffold00066.187, evm_27.TU.AmTr_v1.0_scaffold00025.130, evm_27.TU.AmTr_v1.0_scaffold00103.109, evm_27.TU.AmTr_v1.0_scaffold00069.73, evm_27.TU.AmTr_v1.0_scaffold00068.145, evm_27.TU.AmTr_v1.0_scaffold00156.21, evm_27.TU.AmTr_v1.0_scaffold00001.161, evm_27.TU.AmTr_v1.0_scaffold00062.162, evm_27.TU.AmTr_v1.0_scaffold00032.251,
evm_27.TU.AmTr_v1.0_scaffold00164.36, evm_27.TU.AmTr_v1.0_scaffold00080.36, evm_27.TU.AmTr_v1.0_scaffold00068.163, evm_27.TU.AmTr_v1.0_scaffold00088.128, evm_27.TU.AmTr_v1.0_scaffold00328.3, evm_27.TU.AmTr_v1.0_scaffold00066.234, evm_27.TU.AmTr_v1.0_scaffold00427.4, evm_27.TU.AmTr_v1.0_scaffold00039.216, evm_27.TU.AmTr_v1.0_scaffold00058.32, evm_27.TU.AmTr_v1.0_scaffold00077.96, evm_27.TU.AmTr_v1.0_scaffold00082.11, evm_27.TU.AmTr_v1.0_scaffold00245.3, evm_27.TU.AmTr_v1.0_scaffold00083.19, evm_27.TU.AmTr_v1.0_scaffold00157.48, evm_27.TU.AmTr_v1.0_scaffold00010.58, evm_27.TU.AmTr_v1.0_scaffold00032.231, evm_27.TU.AmTr_v1.0_scaffold00025.193, evm_27.TU.AmTr_v1.0_scaffold00046.158, evm_27.TU.AmTr_v1.0_scaffold00009.399, evm_27.TU.AmTr_v1.0_scaffold00011.209, evm_27.TU.AmTr_v1.0_scaffold00095.108, evm_27.TU.AmTr_v1.0_scaffold00164.31, evm_27.TU.AmTr_v1.0_scaffold00036.25, evm_27.TU.AmTr_v1.0_scaffold00097.51, evm_27.TU.AmTr_v1.0_scaffold00129.98,
evm_27.TU.AmTr_v1.0_scaffold00019.448, evm_27.TU.AmTr_v1.0_scaffold00025.190, evm_27.TU.AmTr_v1.0_scaffold00072.18, evm_27.TU.AmTr_v1.0_scaffold00045.296, evm_27.TU.AmTr_v1.0_scaffold00067.1, evm_27.TU.AmTr_v1.0_scaffold00056.60, evm_27.TU.AmTr_v1.0_scaffold00010.6, evm_27.TU.AmTr_v1.0_scaffold00063.74, evm_27.TU.AmTr_v1.0_scaffold00003.238, evm_27.TU.AmTr_v1.0_scaffold00137.20, evm_27.TU.AmTr_v1.0_scaffold00066.145, evm_27.TU.AmTr_v1.0_scaffold00038.18, evm_27.TU.AmTr_v1.0_scaffold00111.110, evm_27.TU.AmTr_v1.0_scaffold00020.130, evm_27.TU.AmTr_v1.0_scaffold00173.9, evm_27.TU.AmTr_v1.0_scaffold00095.118, evm_27.TU.AmTr_v1.0_scaffold00017.43, evm_27.TU.AmTr_v1.0_scaffold00101.45, evm_27.TU.AmTr_v1.0_scaffold00066.48, evm_27.TU.AmTr_v1.0_scaffold00118.22, evm_27.TU.AmTr_v1.0_scaffold00057.117, evm_27.TU.AmTr_v1.0_scaffold00107.22, evm_27.TU.AmTr_v1.0_scaffold00066.57, evm_27.TU.AmTr_v1.0_scaffold00029.443, evm_27.TU.AmTr_v1.0_scaffold00057.183,
evm_27.TU.AmTr_v1.0_scaffold00109.165, evm_27.TU.AmTr_v1.0_scaffold00048.113, evm_27.TU.AmTr_v1.0_scaffold00110.19, evm_27.TU.AmTr_v1.0_scaffold00007.222, evm_27.TU.AmTr_v1.0_scaffold00088.143, evm_27.TU.AmTr_v1.0_scaffold00047.166, evm_27.TU.AmTr_v1.0_scaffold00078.10, evm_27.TU.AmTr_v1.0_scaffold00044.120, evm_27.TU.AmTr_v1.0_scaffold00022.395, evm_27.TU.AmTr_v1.0_scaffold00280.1, evm_27.TU.AmTr_v1.0_scaffold00048.50, evm_27.TU.AmTr_v1.0_scaffold00022.188, evm_27.TU.AmTr_v1.0_scaffold00045.54, evm_27.TU.AmTr_v1.0_scaffold00126.30, evm_27.TU.AmTr_v1.0_scaffold00010.273, evm_27.TU.AmTr_v1.0_scaffold00048.42, evm_27.TU.AmTr_v1.0_scaffold00069.113, evm_27.TU.AmTr_v1.0_scaffold00073.63, evm_27.TU.AmTr_v1.0_scaffold00077.148, evm_27.TU.AmTr_v1.0_scaffold00017.276, evm_27.TU.AmTr_v1.0_scaffold00044.46, evm_27.TU.AmTr_v1.0_scaffold00017.241, evm_27.TU.AmTr_v1.0_scaffold00133.25, evm_27.TU.AmTr_v1.0_scaffold00127.31, evm_27.TU.AmTr_v1.0_scaffold00010.243,
evm_27.TU.AmTr_v1.0_scaffold00175.21, evm_27.TU.AmTr_v1.0_scaffold00002.378, evm_27.TU.AmTr_v1.0_scaffold00067.165, evm_27.TU.AmTr_v1.0_scaffold00001.126, evm_27.TU.AmTr_v1.0_scaffold00044.28, evm_27.TU.AmTr_v1.0_scaffold00053.77, evm_27.TU.AmTr_v1.0_scaffold00004.199, evm_27.TU.AmTr_v1.0_scaffold00022.185, evm_27.TU.AmTr_v1.0_scaffold00020.93, evm_27.TU.AmTr_v1.0_scaffold00016.222, evm_27.TU.AmTr_v1.0_scaffold00010.279, evm_27.TU.AmTr_v1.0_scaffold00017.233, evm_27.TU.AmTr_v1.0_scaffold00058.137, evm_27.TU.AmTr_v1.0_scaffold00088.44, evm_27.TU.AmTr_v1.0_scaffold00085.29, evm_27.TU.AmTr_v1.0_scaffold04308.2, evm_27.TU.AmTr_v1.0_scaffold00077.110, evm_27.TU.AmTr_v1.0_scaffold00068.81, evm_27.TU.AmTr_v1.0_scaffold00170.4, evm_27.TU.AmTr_v1.0_scaffold00009.73, evm_27.TU.AmTr_v1.0_scaffold00131.66, evm_27.TU.AmTr_v1.0_scaffold00089.66, evm_27.TU.AmTr_v1.0_scaffold00012.303, evm_27.TU.AmTr_v1.0_scaffold00135.5, evm_27.TU.AmTr_v1.0_scaffold00057.154,
evm_27.TU.AmTr_v1.0_scaffold00060.55, evm_27.TU.AmTr_v1.0_scaffold00005.78, evm_27.TU.AmTr_v1.0_scaffold00101.46, evm_27.TU.AmTr_v1.0_scaffold00169.42, evm_27.TU.AmTr_v1.0_scaffold00057.182, evm_27.TU.AmTr_v1.0_scaffold00039.218, evm_27.TU.AmTr_v1.0_scaffold00151.21, evm_27.TU.AmTr_v1.0_scaffold00133.43, evm_27.TU.AmTr_v1.0_scaffold00034.35, evm_27.TU.AmTr_v1.0_scaffold00032.71, evm_27.TU.AmTr_v1.0_scaffold00045.327, evm_27.TU.AmTr_v1.0_scaffold00027.134, evm_27.TU.AmTr_v1.0_scaffold00022.338, evm_27.TU.AmTr_v1.0_scaffold00061.171, evm_27.TU.AmTr_v1.0_scaffold00022.354, evm_27.TU.AmTr_v1.0_scaffold00265.2, evm_27.TU.AmTr_v1.0_scaffold00142.58, evm_27.TU.AmTr_v1.0_scaffold00053.25, evm_27.TU.AmTr_v1.0_scaffold00192.6, evm_27.TU.AmTr_v1.0_scaffold00014.80, evm_27.TU.AmTr_v1.0_scaffold00062.179, evm_27.TU.AmTr_v1.0_scaffold00003.227, evm_27.TU.AmTr_v1.0_scaffold00071.207, evm_27.TU.AmTr_v1.0_scaffold00010.32, evm_27.TU.AmTr_v1.0_scaffold05271.1,
evm_27.TU.AmTr_v1.0_scaffold00021.3, evm_27.TU.AmTr_v1.0_scaffold00005.99, evm_27.TU.AmTr_v1.0_scaffold00226.3, evm_27.TU.AmTr_v1.0_scaffold00015.93, evm_27.TU.AmTr_v1.0_scaffold00016.335, evm_27.TU.AmTr_v1.0_scaffold00025.259, evm_27.TU.AmTr_v1.0_scaffold00566.1, evm_27.TU.AmTr_v1.0_scaffold00013.111, evm_27.TU.AmTr_v1.0_scaffold00004.226, evm_27.TU.AmTr_v1.0_scaffold00009.375, evm_27.TU.AmTr_v1.0_scaffold00024.37, evm_27.TU.AmTr_v1.0_scaffold00019.23, evm_27.TU.AmTr_v1.0_scaffold00135.44, evm_27.TU.AmTr_v1.0_scaffold00065.209, evm_27.TU.AmTr_v1.0_scaffold00019.31, evm_27.TU.AmTr_v1.0_scaffold00039.44, evm_27.TU.AmTr_v1.0_scaffold00140.20, evm_27.TU.AmTr_v1.0_scaffold00060.82, evm_27.TU.AmTr_v1.0_scaffold00096.3, evm_27.TU.AmTr_v1.0_scaffold00739.1, evm_27.TU.AmTr_v1.0_scaffold00008.176, evm_27.TU.AmTr_v1.0_scaffold00169.4, evm_27.TU.AmTr_v1.0_scaffold00001.457, evm_27.TU.AmTr_v1.0_scaffold00009.405, evm_27.TU.AmTr_v1.0_scaffold00005.203,
evm_27.TU.AmTr_v1.0_scaffold00012.183, evm_27.TU.AmTr_v1.0_scaffold00001.539, evm_27.TU.AmTr_v1.0_scaffold00012.172, evm_27.TU.AmTr_v1.0_scaffold00033.200, evm_27.TU.AmTr_v1.0_scaffold00013.145, evm_27.TU.AmTr_v1.0_scaffold00037.152, evm_27.TU.AmTr_v1.0_scaffold00221.3, evm_27.TU.AmTr_v1.0_scaffold00080.2, evm_27.TU.AmTr_v1.0_scaffold00073.64, evm_27.TU.AmTr_v1.0_scaffold00045.67, evm_27.TU.AmTr_v1.0_scaffold00058.152, evm_27.TU.AmTr_v1.0_scaffold00119.91, evm_27.TU.AmTr_v1.0_scaffold00204.9, evm_27.TU.AmTr_v1.0_scaffold00003.297, evm_27.TU.AmTr_v1.0_scaffold00096.51, evm_27.TU.AmTr_v1.0_scaffold00025.181, evm_27.TU.AmTr_v1.0_scaffold00127.30, evm_27.TU.AmTr_v1.0_scaffold00069.46, evm_27.TU.AmTr_v1.0_scaffold00029.247, evm_27.TU.AmTr_v1.0_scaffold00089.23, evm_27.TU.AmTr_v1.0_scaffold00034.87, evm_27.TU.AmTr_v1.0_scaffold00041.264, evm_27.TU.AmTr_v1.0_scaffold00133.9, evm_27.TU.AmTr_v1.0_scaffold00069.34, evm_27.TU.AmTr_v1.0_scaffold00115.5

Regulon: evm_27.TU.AmTr_v1.0_scaffold00024.49 targets
